A KEGG organism pathway
Organism: Zingiber officinale (ginger) (Eukaryotes > Plants > Monocots > Ginger family)
Derived from the reference map by orthology, which does not show that the pathway is active here.

## Interactions and regulation (reference wiring, genes placed by orthology)
* Key: -> activation, -| inhibition, => induced expression, =| repressed expression, --- binding, -+- dissociation, ..> indirect effect, -/- lost interaction, ... state change.
* 121970807 [YKT6] group (121970807 [YKT6], 121976800 [YKT6], 121988620 [YKT6], 121997501 [YKT6], 122003075 [YKT6], 122007333 [YKT6]) -> the complex of 121980031 [VTI1] group (121980031 [VTI1], 121981922 [VTI1], 121984116 [VTI1], 121985763 [VTI1], 122040705 [VTI1], 122045246 [VTI1]) + 122000681 [SYP5] group (122000681 [SYP5], 122001201 [SYP5], 122004975 [SYP5], 122005480 [SYP5], 122008387 [SYP5], 122015348 [SYP5], 122015409 [SYP5], 122040528 [SYP5], 122045061 [SYP5], 122047038 [SYP5])
* 121970688 [SFT1] group (121970688 [SFT1], 121975771 [SFT1], 122002137 [SFT1], 122006390 [SFT1]) -> the complex of 121970807 [YKT6] group + 121977785 [GOSR1] group (121977785 [GOSR1], 121981669 [GOSR1], 121983907 [GOSR1], 121985534 [GOSR1], 121990801 [GOSR1], 121996057 [GOSR1], 122010359 [GOSR1], 122016791 [GOSR1], 122018802 [GOSR1], 122019953 [GOSR1], 122022678 [GOSR1], 122036789 [GOSR1]) + 121988853 [STX5] group (121988853 [STX5], 121988855 [STX5], 121993165 [STX5], 121997128 [STX5], 122001301 [STX5], 122005596 [STX5], 122020349 [STX5], 122024764 [STX5])
* 121967431 [BET1] group (121967431 [BET1], 122051587 [BET1], 122052652 [BET1], 122056113 [BET1]) -> the complex of 122002065 [SEC22] group (122002065 [SEC22], 122006321 [SEC22], 122031137 [SEC22], 122031669 [SEC22], 122033516 [SEC22], 122034516 [SEC22], 122042045 [SEC22], 122046562 [SEC22]) + 122009291 [GOSR2] group (122009291 [GOSR2], 122032045 [GOSR2], 122032920 [GOSR2], 122035159 [GOSR2]) + 121988853 [STX5] group
* 122002065 [SEC22] group -> the complex of 121988870 [SEC20] group (121988870 [SEC20], 121988872 [SEC20], 121997827 [SEC20], 121997828 [SEC20]) + 122051356 [USE1]/122055733 [USE1] + 121982036 [STX18]/121985906 [STX18]

## Genes
* 121986350: syntaxin-124-like [K08486]
* 121988923: syntaxin-132-like [K08486]
* 121991703: syntaxin-132-like [K08486]
* 121993775: syntaxin-132-like [K08486]
* 122002456: syntaxin-121-like [K08486]
* 122004018: syntaxin-121-like [K08486]
* 122009132: syntaxin-132-like [K08486]
* 122011498: syntaxin-121-like [K08486]
* 122015385: syntaxin-132-like [K08486]
* 122016796: syntaxin-121-like [K08486]
* 122021479: syntaxin-132-like [K08486]
* 122025335: syntaxin-132-like [K08486]
* 122026851: syntaxin-121-like [K08486]
* 122027149: syntaxin-related protein KNOLLE-like [K08486]
* 122027376: syntaxin-132-like isoform X1 [K08486]
* 122029546: syntaxin-related protein KNOLLE-like [K08486]
* 122029690: syntaxin-132-like [K08486]
* 122032037: syntaxin-related protein KNOLLE-like [K08486]
* 122032762: syntaxin-121-like [K08486]
* 122035235: syntaxin-121-like [K08486]
* 122035389: syntaxin-related protein KNOLLE-like [K08486]
* 122038772: syntaxin-132-like [K08486]
* 122042699: syntaxin-124-like [K08486]
* 122047218: syntaxin-124-like [K08486]
* 121992919: syntaxin-43-like [K08489]
* 121996914: syntaxin-43-like [K08489]
* 122019686: syntaxin-43-like [K08489]
* 122022769: syntaxin-43-like isoform X1 [K08489]
* 122055357: syntaxin-43-like isoform X1 [K08489]
* 121988853: syntaxin-32-like [K08490]
* 121988855: syntaxin-32-like [K08490]
* 121993165: syntaxin-32-like [K08490]
* 121997128: syntaxin-32-like [K08490]
* 122001301: syntaxin-32-like [K08490]
* 122005596: syntaxin-32-like [K08490]
* 122020349: syntaxin-32-like [K08490]
* 122024764: syntaxin-32-like isoform X1 [K08490]
* 121982036: syntaxin-81-like [K08492]
* 121985906: syntaxin-81-like [K08492]
* 121980031: vesicle transport v-SNARE 11-like [K08493]
* 121981922: vesicle transport v-SNARE 13-like [K08493]
* 121984116: vesicle transport v-SNARE 11-like [K08493]
* 121985763: vesicle transport v-SNARE 13-like [K08493]
* 122040705: vesicle transport v-SNARE 11-like [K08493]
* 122045246: vesicle transport v-SNARE 11-like [K08493]
* 121977785: Golgi SNAP receptor complex member 1-2-like [K08495]
* 121981669: Golgi SNAP receptor complex member 1-1-like isoform X1 [K08495]
* 121983907: Golgi SNAP receptor complex member 1-2-like [K08495]
* 121985534: Golgi SNAP receptor complex member 1-1-like [K08495]
* 121990801: Golgi SNAP receptor complex member 1-2-like [K08495]
* 121996057: Golgi SNAP receptor complex member 1-2-like isoform X1 [K08495]
* 122010359: Golgi SNAP receptor complex member 1-1-like [K08495]
* 122016791: Golgi SNAP receptor complex member 1-1-like [K08495]
* 122018802: Golgi SNAP receptor complex member 1-1-like isoform X1 [K08495]
* 122019953: Golgi SNAP receptor complex member 1-1-like isoform X1 [K08495]
* 122022678: Golgi SNAP receptor complex member 1-1-like isoform X1 [K08495]
* 122036789: Golgi SNAP receptor complex member 1-2-like [K08495]
* 122009291: membrin-11-like [K08496]
* 122032045: membrin-11-like [K08496]
* 122032920: membrin-11-like [K08496]
* 122035159: membrin-11-like [K08496]
* 121988870: uncharacterized protein LOC121988870 [K08497]
* 121988872: uncharacterized protein LOC121988872 [K08497]
* 121997827: uncharacterized protein LOC121997827 [K08497]
* 121997828: uncharacterized protein LOC121997828 [K08497]
* 122001010: syntaxin-61-like [K08500]
* 122005290: syntaxin-61-like [K08500]
* 122018658: syntaxin-61-like isoform X1 [K08500]
* 122024489: syntaxin-61-like [K08500]
* 122000681: syntaxin-52-like [K08503]
* 122001201: syntaxin-52-like isoform X1 [K08503]
* 122004975: syntaxin-52-like [K08503]
* 122005480: syntaxin-52-like [K08503]
* 122008387: syntaxin-52-like [K08503]
* 122015348: syntaxin-52-like [K08503]
* 122015409: syntaxin-52-like [K08503]
* 122040528: syntaxin-52-like [K08503]
* 122045061: syntaxin-52-like [K08503]
* 122047038: syntaxin-52-like [K08503]
* 121967431: bet1-like SNARE 1-1 [K08504]
* 122051587: bet1-like SNARE 1-1 [K08504]
* 122052652: bet1-like SNARE 1-1 [K08504]
* 122056113: bet1-like SNARE 1-1 [K08504]
* 121970688: bet1-like protein At4g14600 [K08505]
* 121975771: bet1-like protein At4g14600 [K08505]
* 122002137: bet1-like protein At4g14600 [K08505]
* 122006390: bet1-like protein At4g14600 isoform X1 [K08505]
* 121977323: syntaxin-71-like [K08506]
* 121981232: syntaxin-71-like [K08506]
* 121985111: syntaxin-71-like [K08506]
* 122012002: syntaxin-71-like [K08506]
* 122036480: syntaxin-71-like [K08506]
* 122051356: uncharacterized protein LOC122051356 [K08507]
* 122055733: uncharacterized protein LOC122055733 [K08507]
* 121971428: vesicle-associated membrane protein 714-like [K08515]
* 121976231: vesicle-associated membrane protein 714-like [K08515]
* 122000016: vesicle-associated membrane protein 711-like [K08515]
* 122000715: vesicle-associated membrane protein 714-like [K08515]
* 122002490: vesicle-associated membrane protein 711-like [K08515]
* 122005007: vesicle-associated membrane protein 714-like [K08515]
* 122005496: vesicle-associated membrane protein 711-like [K08515]
* 122006746: vesicle-associated membrane protein 711-like [K08515]
* 122008339: vesicle-associated membrane protein 711-like [K08515]
* 122015170: vesicle-associated membrane protein 711-like [K08515]
* 122038351: vesicle-associated membrane protein 711-like [K08515]
* 122046740: vesicle-associated membrane protein 711-like [K08515]
* 121970807: VAMP-like protein YKT61 [K08516]
* 121976800: VAMP-like protein YKT61 [K08516]
* 121988620: VAMP-like protein YKT61 [K08516]
* 121997501: VAMP-like protein YKT61 [K08516]
* 122003075: VAMP-like protein YKT61 isoform X1 [K08516]
* 122007333: VAMP-like protein YKT61 isoform X1 [K08516]
* 122002065: 25.3 kDa vesicle transport protein [K08517]
* 122006321: 25.3 kDa vesicle transport protein [K08517]
* 122031137: 25.3 kDa vesicle transport protein-like isoform X1 [K08517]
* 122031669: 25.3 kDa vesicle transport protein-like isoform X1 [K08517]
* 122033516: 25.3 kDa vesicle transport protein-like isoform X1 [K08517]
* 122034516: 25.3 kDa vesicle transport protein-like isoform X1 [K08517]
* 122042045: 25.3 kDa vesicle transport protein-like [K08517]
* 122046562: 25.3 kDa vesicle transport protein-like [K08517]

Name of this pathway: SNARE interactions in vesicular transport - Zingiber officinale (ginger)
KEGG pathway zof04130
Class: Genetic Information Processing > Folding, sorting and degradation
